Glycerol degradation via glycerol kinase pathway in Marinococcus luteus

Class: Polyol metabolism. Proteins placed by automatic annotation (unreviewed entries).

Sub-pathway: sn-glycerol 3-phosphate from glycerol
Step 1 of 1: glycerol kinase (EC 2.7.1.30). Genes: glpK (SAMN05421781_1109, A0A1H2SDD6), glpK (SAMN05421781_2994, A0A1H2Y3L3)
  glycerol + ATP = sn-glycerol 3-phosphate + ADP + H(+) [RHEA:21644]

Sub-pathway: glycerone phosphate from sn-glycerol 3-phosphate (anaerobic route)
Step 1 of 1: glycerol-3-phosphate dehydrogenase (EC 1.1.5.3). Genes: SAMN05421781_1108 (A0A1H2SBU1)
  a quinone + sn-glycerol 3-phosphate = dihydroxyacetone phosphate + a quinol [RHEA:18977]
